Urea cycle in Shimia gijangensis

Class: Nitrogen metabolism. Proteins placed by automatic annotation (unreviewed entries).

Sub-pathway: L-ornithine and urea from L-arginine
Step 1 of 1: arginase (EC 3.5.3.1). Genes: SAMN05444000_10676 (A0A1M6HKG4)
  L-arginine + H2O = urea + L-ornithine [RHEA:20569]
